superpathway of pyrimidine deoxyribonucleotides de novo biosynthesis

Organism: Medicago truncatula
Source: MtruncatulaCyc table of 20230103 (computationally predicted pathway/genome database)

Identifier: PWY-7211
Pathway class: Pyrimidine Deoxyribonucleotide De Novo Biosynthesis
Sub-pathways: UTP and CTP de novo biosynthesis; UMP biosynthesis I; superpathway of pyrimidine ribonucleotides de novo biosynthesis; pyrimidine deoxyribonucleotides de novo biosynthesis I
Linked pathways: L-glutamine -> L-glutamine biosynthesis I; L-aspartate -> L-aspartate biosynthesis

Summary (from the reference record of this pathway):
General Background Pyrimidine and purine nucleoside triphosphates are the activated precursors of DNA and RNA. The pyrimidine deoxyribonucleoside triphosphate dCTP and dTTP are incorporated into DNA while the ribonucleoside triphosphates CTP and UTP are incorporated into RNA. In addition, their diphosphates form activated derivatives of other molecules, such as UDP-α-D-glucose, CMP-3-deoxy-β-D-manno-octulosonate and dTDP-α-D-fucopyranose, for use in biosynthesis of polysaccharides, glycoproteins and phospholipids [PMID 9576794, 12369616, 16024685, 16669783]. In addition to de novo biosynthesis, salvage pathways reutilize exogenous free bases and nucleosides and some of the resulting pyrimidine nucleotides can enter the de novo biosynthesis pathways (see pyrimidine ribonucleosides salvage I, pyrimidine nucleobases salvage I and pyrimidine deoxyribonucleosides salvage). The de novo biosynthetic pathways consume relatively large amounts of high energy phosphate and reducing power, and thus organisms prefer to use salvage pathways when possible. However, the de novo biosynthetic pathways are necessary when exogenous precursors are limiting. In order to conserve resources, the de novo pathways are regulated both by allosteric enzymes and at the gene expression level. These essential, evolutionarily conserved biosynthetic and salvage pathways are found in both prokaryotes and eukaryotes. The pyrimidine nucleotide de novo biosynthetic pathway derives in part from the central metabolic precursors oxaloacetate and D-ribose 5-phosphate. L-aspartate, a precursor of pyrimidine ribonucleotides, is derived from oxaloacetate, which is generated in the TCA cycle. About This Pathway This superpathway illustrates the universal do novo biosynthetic route for producing pyrimidine ribonucleotides (CDP and UDP), and the most common route in which these ribonucleotides are converted to the deoxyribonucleotides, including the DNA-specific thymine deoxyribonucleoside triphosphate dTTP. This pathway is universal, and is found in archaea, bacteria, fungi, plants and animals. Deoxyribonucleotides are synthesized by reduction of ribonucleotides at the C2' position, which in this pathway is catalyzed by the rate-limiting enzyme EC 1.17.4.1, ribonucleoside-diphosphate reductase. Since this enzyme, which plays a central role in DNA replication and repair, can only perform the reduction of nucleoside-diphosphates, the conversion of the product of de novo biosynthesis, UMP, to a deoxyuridine form requires phosphorylation to UDP followed by reduction to dUDP. Likewise, reduction of the first cytidine-nucleotide that is formed de novo, CTP, to a deoxycytidine form requires dephosphorylation to CDP followed by reduction to dCDP. Formation of the DNA-specific end product dTTP requires reductive methylation of dUMP to dTMP by 5,10-methylenetetrahydropteroyl mono-L-glutamate catalyzed by thymidylate synthase (EC 2.1.1.45). The enzyme only accepts the mono-phosphorylated form dUMP. Thus, the first deoxyuridine nucleotide that is formed, dUDP, needs to be converted to the monophosphate form. This is done in two steps - phosphorylation to dUTP, followed by the removal of a diphosphate group, resulting in dUMP. Once dTMP is formed, two phosphorylations follow to form dTTP. The first step is catalyzed by the highly specific thymidylate kinase, while the second step is catalyzed by the broad substrate range enzyme nucleoside diphosphate kinase. In organisms that contain the enzyme dCTP deaminase (EC 3.5.4.13"), a second route forms dUMP from dCDP. dCDP is phosphorylated to dCTP, followed by deamination to dUTP and hydrolysis to dUMP (see pyrimidine deoxyribonucleotides de novo biosynthesis II).

Reactions in order:
[UMP biosynthesis I]
1. 2 ATP + L-glutamine + hydrogen carbonate + H2O => L-glutamate + carbamoyl phosphate + 2 ADP + phosphate + 2 H+ (EC 6.3.5.5; CARBPSYN-RXN)
   enzyme: carbamoyl phosphate synthetase, encoded by MtrunA17_Chr2g0326031, MtrunA17_Chr3g0129631, MtrunA17_Chr4g0057811
2. L-aspartate + carbamoyl phosphate => H+ + N-carbamoyl-L-aspartate + phosphate (EC 2.1.3.2; ASPCARBTRANS-RXN)
   enzyme: aspartate carbamoyltransferase, encoded by MtrunA17_Chr4g0052321, MtrunA17_Chr5g0444701
3. H+ + N-carbamoyl-L-aspartate => (S)-dihydroorotate + H2O (EC 3.5.2.3; DIHYDROOROT-RXN)
   enzyme: dihydroorotase, encoded by MtrunA17_Chr4g0040211
4. an electron-transfer quinone + (S)-dihydroorotate [in] => an electron-transfer quinol + orotate [in] (EC 1.3.5.2; DIHYDROOROTATE-DEHYDROGENASE-RXN; location: inner membrane (sensu Gram-negative Bacteria))
   enzyme: dihydroorotate dehydrogenase, encoded by MtrunA17_Chr1g0212001
5. 5-phospho-α-D-ribose 1-diphosphate + orotate => orotidine 5'-phosphate + diphosphate (EC 2.4.2.10; OROPRIBTRANS-RXN)
   enzyme: orotate phosphoribosyltransferase, encoded by MtrunA17_Chr1g0156541, MtrunA17_Chr3g0083561, MtrunA17_Chr8g0352721
6. orotidine 5'-phosphate + H+ => UMP + CO2 (EC 4.1.1.23; OROTPDECARB-RXN)
   enzyme: orotidine-5'-phosphate decarboxylase, encoded by MtrunA17_Chr1g0156541, MtrunA17_Chr3g0083561, MtrunA17_Chr8g0352721
[UTP and CTP de novo biosynthesis]
7. ATP + UMP => ADP + UDP (EC 2.7.4.22, 2.7.4.14; RXN-12002)
   enzyme: UMP kinase, encoded by MtrunA17_Chr1g0179531, MtrunA17_Chr4g0018221, MtrunA17_Chr5g0428971, MtrunA17_Chr8g0337051, MtrunA17_Chr8g0384081
8. ATP + UDP => ADP + UTP (EC 2.7.4.6; UDPKIN-RXN)
   no enzyme is linked to this step in the database
9. ATP + UTP + L-glutamine + H2O => 2 H+ + ADP + phosphate + CTP + L-glutamate (EC 6.3.4.2; CTPSYN-RXN)
   enzyme: CTP synthetase, encoded by MtrunA17_Chr1g0195001, MtrunA17_Chr2g0309341, MtrunA17_Chr8g0356221, MtrunA17_Chr8g0369081
[pyrimidine deoxyribonucleotides de novo biosynthesis I]
10. UDP + a reduced thioredoxin => dUDP + an oxidized thioredoxin + H2O (EC 1.17.4.1; UDPREDUCT-RXN)
   no enzyme is linked to this step in the database
11. ATP + dUDP => ADP + dUTP (EC 2.7.4.6; DUDPKIN-RXN)
   enzyme: nucleoside-diphosphate kinase, encoded by MtrunA17_Chr8g0388131, MtrunA17_Chr8g0344421, MtrunA17_Chr8g0335791, MtrunA17_Chr4g0057901
12. dUTP + H2O => H+ + dUMP + diphosphate (EC 3.6.1.23, 3.6.1.9; DUTP-PYROP-RXN)
   enzyme: dUTP diphosphatase, encoded by MtrunA17_Chr3g0108931, MtrunA17_Chr3g0122271, MtrunA17_Chr8g0389181, MtrunA17_Chr7g0229951, MtrunA17_Chr7g0214261, MtrunA17_Chr6g0488581, MtrunA17_Chr4g0057551, MtrunA17_Chr4g0043021, MtrunA17_Chr4g0022251, MtrunA17_Chr3g0116091, MtrunA17_Chr3g0116081, MtrunA17_Chr3g0116071, MtrunA17_Chr3g0116061, MtrunA17_Chr3g0116051, MtrunA17_Chr1g0169741
13. a 5,10-methylenetetrahydrofolate + dUMP => dTMP + a 7,8-dihydrofolate (EC 2.1.1.45; THYMIDYLATESYN-RXN)
   enzyme: thymidylate synthase, encoded by MtrunA17_Chr3g0144881, MtrunA17_Chr4g0018181, MtrunA17_Chr4g0035311, MtrunA17_Chr6g0455091
14. ATP + dTMP => ADP + dTDP (EC 2.7.4.12, 2.7.4.13, 2.7.4.9; DTMPKI-RXN)
   enzyme: dTMP kinase, encoded by MtrunA17_Chr1g0198011, MtrunA17_Chr2g0317601
15. ATP + dTDP => ADP + dTTP (EC 2.7.4.6; DTDPKIN-RXN)
   no enzyme is linked to this step in the database
16. H2O + CTP => H+ + phosphate + CDP (EC 3.6.1.15; RXN-12195)
   enzyme: nucleoside-triphosphate phosphatase, encoded by MtrunA17_Chr7g0252901, MtrunA17_Chr5g0407021, MtrunA17_Chr4g0067771, MtrunA17_Chr4g0015031
17. CDP + a reduced thioredoxin => dCDP + an oxidized thioredoxin + H2O (EC 1.17.4.1; CDPREDUCT-RXN)
   enzyme: ribonucleoside-diphosphate reductase, encoded by MtrunA17_Chr8g0383631, MtrunA17_Chr8g0383611, MtrunA17_Chr8g0362581, MtrunA17_Chr7g0225401, MtrunA17_Chr7g0225281, MtrunA17_Chr4g0065771, MtrunA17_Chr3g0079701, MtrunA17_Chr1g0171221
18. ATP + dCDP => ADP + dCTP (EC 2.7.4.6; DCDPKIN-RXN)
   enzyme: nucleoside-diphosphate kinase, encoded by MtrunA17_Chr8g0388131, MtrunA17_Chr8g0344421, MtrunA17_Chr8g0335791, MtrunA17_Chr4g0057901

Genes (56): MtrunA17_Chr2g0326031, MtrunA17_Chr3g0129631, MtrunA17_Chr4g0057811, MtrunA17_Chr4g0052321, MtrunA17_Chr5g0444701, MtrunA17_Chr4g0040211, MtrunA17_Chr1g0212001, MtrunA17_Chr1g0156541, MtrunA17_Chr3g0083561, MtrunA17_Chr8g0352721, MtrunA17_Chr1g0179531, MtrunA17_Chr4g0018221, MtrunA17_Chr5g0428971, MtrunA17_Chr8g0337051, MtrunA17_Chr8g0384081, MtrunA17_Chr1g0195001, MtrunA17_Chr2g0309341, MtrunA17_Chr8g0356221, MtrunA17_Chr8g0369081, MtrunA17_Chr8g0388131, MtrunA17_Chr8g0344421, MtrunA17_Chr8g0335791, MtrunA17_Chr4g0057901, MtrunA17_Chr3g0108931, MtrunA17_Chr3g0122271, MtrunA17_Chr8g0389181, MtrunA17_Chr7g0229951, MtrunA17_Chr7g0214261, MtrunA17_Chr6g0488581, MtrunA17_Chr4g0057551, MtrunA17_Chr4g0043021, MtrunA17_Chr4g0022251, MtrunA17_Chr3g0116091, MtrunA17_Chr3g0116081, MtrunA17_Chr3g0116071, MtrunA17_Chr3g0116061, MtrunA17_Chr3g0116051, MtrunA17_Chr1g0169741, MtrunA17_Chr3g0144881, MtrunA17_Chr4g0018181, MtrunA17_Chr4g0035311, MtrunA17_Chr6g0455091, MtrunA17_Chr1g0198011, MtrunA17_Chr2g0317601, MtrunA17_Chr7g0252901, MtrunA17_Chr5g0407021, MtrunA17_Chr4g0067771, MtrunA17_Chr4g0015031, MtrunA17_Chr8g0383631, MtrunA17_Chr8g0383611, MtrunA17_Chr8g0362581, MtrunA17_Chr7g0225401, MtrunA17_Chr7g0225281, MtrunA17_Chr4g0065771, MtrunA17_Chr3g0079701, MtrunA17_Chr1g0171221
